# Xanthomonas campestris pv. campestris CFBP 9145

Carbohydrate-active enzymes of this genome, by CAZy family (locus or protein name [GenBank protein]).
Taxonomy ID: 340
Lineage: cellular organisms; Bacteria; Pseudomonadati; Pseudomonadota; Gammaproteobacteria; Lysobacterales; Lysobacteraceae; Xanthomonas; Xanthomonas campestris
Glycoside Hydrolases (GH) in 100 proteins; GlycosylTransferases (GT) in 53 proteins; Polysaccharide Lyases (PL) in 4 proteins; Carbohydrate Esterases (CE) in 8 proteins; Carbohydrate-Binding Modules (CBM) in 14 proteins

GH1 (1): QJS49_19895 [WMB24819.1]
GH2 (4): QJS49_04935 [WMB26194.1]; QJS49_06115 [WMB26408.1]; QJS49_22135 (GalB) [WMB25213.1]; QJS49_15605 (GalA) [WMB24057.1]
GH3 (8): QJS49_22075 [WMB25202.1]; QJS49_06110 [WMB26407.1]; QJS49_14830 [WMB27456.1]; QJS49_15635 (fragment) [WMB24062.1]; QJS49_20495 [WMB24927.1]; QJS49_15470 (NagZ) [WMB24032.1]; QJS49_16650 [WMB24245.1]; QJS49_12705 [WMB23535.1]
GH5 (4): QJS49_00135 [WMB25347.1]; QJS49_00145 [WMB25349.1]; QJS49_00140 [WMB25348.1]; QJS49_12690 [WMB23532.1]
GH5+CBM2 (1): QJS49_03270 [WMB25894.1]
GH5+CBM63 (1): QJS49_03190 [WMB25886.1]
GH6 (1): QJS49_03195 [WMB27324.1]
GH9 (1): QJS49_08780 [WMB26874.1]
GH10 (2): QJS49_22130 [WMB25212.1]; QJS49_22145 [WMB27536.1]
GH12 (2): QJS49_03975 [WMB26020.1]; QJS49_03970 [WMB26019.1]
GH13 (7): QJS49_00690 [WMB25445.1]; QJS49_00695 (TreS) [WMB25446.1]; QJS49_02120 (TreY) [WMB25701.1]; QJS49_08310 [WMB26796.1]; QJS49_18475 [WMB27487.1]; QJS49_04070 [WMB27334.1]; QJS49_08340 [WMB26801.1]
GH15 (3): QJS49_05380 [WMB26277.1]; QJS49_21435 [WMB25093.1]; QJS49_16710 [WMB24257.1]
GH16 (1): QJS49_16115 [WMB24151.1]
GH18 (1): QJS49_06125 [WMB26410.1]
GH19 (1): QJS49_08295 [WMB26795.1]
GH20 (1): QJS49_06120 [WMB26409.1]
GH23 (4): QJS49_03835 [WMB25994.1]; QJS49_07810 [WMB26712.1]; QJS49_09095 [WMB26932.1]; QJS49_17250 [WMB24353.1]
GH28 (2): QJS49_03575 [WMB25946.1]; QJS49_09420 [WMB26995.1]
GH29 (2): QJS49_06130 [WMB26411.1]; QJS49_15630 [WMB24061.1]
GH30 (2): QJS49_16715 [WMB24258.1]; QJS49_17890 [WMB24464.1]
GH31 (1): QJS49_12800 [WMB23553.1]
GH33 (1): QJS49_06025 [WMB26394.1]
GH35 (3): QJS49_06095 [WMB26405.1]; QJS49_08655 [WMB27389.1]; QJS49_12810 (GalD) [WMB27438.1]
GH37 (1): QJS49_03225 (TreA) [WMB25889.1]
GH39 (1): QJS49_21335 [WMB25073.1]
GH43 (2): QJS49_22165 [WMB25217.1]; QJS49_08690 [WMB27390.1]
GH43+CBM91 (4): QJS49_21860 [WMB25164.1]; QJS49_00770 [WMB25459.1]; QJS49_22070 [WMB27535.1]; QJS49_16170 [WMB27471.1]
GH51 (1): QJS49_16100 [WMB24148.1]
GH53 (2): QJS49_02965 [WMB25843.1]; QJS49_15600 [WMB24056.1]
GH67 (1): QJS49_22055 [WMB25199.1]
GH73 (1): QJS49_11845 [WMB23384.1]
GH74 (1): QJS49_12820 [WMB23555.1]
GH77 (1): QJS49_02115 [WMB25700.1]
GH84 (1): QJS49_11415 [WMB23307.1]
GH92 (4): QJS49_22720 [WMB25303.1]; QJS49_06100 [WMB26406.1]; QJS49_04150 [WMB27336.1]; QJS49_16695 [WMB24254.1]
GH94 (1): QJS49_21925 [WMB27533.1]
GH95 (1): QJS49_12795 [WMB23552.1]
GH97 (2): QJS49_04930 [WMB26193.1]; QJS49_08325 [WMB26798.1]
GH103 (3): QJS49_22365 [WMB25244.1]; QJS49_03580 (MltB) [WMB25947.1]; QJS49_10535 [WMB27189.1]
GH113 (1): QJS49_18815 [WMB24626.1]
GH121 (1): QJS49_08685 [WMB26859.1]
GH125 (1): QJS49_06105 [WMB27356.1]
GH144 (1): QJS49_09735 [WMB27053.1]
GH146 (1): QJS49_08710 [WMB26863.1]
GH158 (1): QJS49_18520 [WMB24574.1]
GH186 (1): QJS49_22295 [WMB25238.1]
GHnc (7): QJS49_02315 [WMB25735.1]; QJS49_08225 [WMB27382.1]; QJS49_15680 [WMB27465.1]; QJS49_10445 [WMB27173.1]; QJS49_19340 [WMB24719.1]; QJS49_17055 (MltG) [WMB24319.1]; QJS49_03585 [WMB25948.1]
GT1 (2): QJS49_20770 [WMB24975.1]; QJS49_08490 [WMB26826.1]
GT2 (12): QJS49_06265 [WMB26436.1]; QJS49_20705 [WMB24963.1]; QJS49_03300 (MdoH) [WMB25900.1]; QJS49_21465 [WMB25098.1]; QJS49_08480 [WMB26824.1]; QJS49_19150 [WMB24686.1]; QJS49_18825 [WMB24627.1]; QJS49_19745 [WMB24791.1]; QJS49_20130 [WMB24856.1]; QJS49_13215 [WMB23627.1]; QJS49_17115 [WMB24329.1]; QJS49_18835 [WMB24629.1]
GT2+GT2 (1): QJS49_11925 [WMB23399.1]
GT2+GTnc (1): QJS49_05890 [WMB26372.1]
GT4 (8): QJS49_04160 [WMB26052.1]; QJS49_08425 [WMB26815.1]; QJS49_19885 [WMB24817.1]; QJS49_19210 [WMB24696.1]; QJS49_13180 [WMB23620.1]; QJS49_13185 [WMB23621.1]; QJS49_17370 [WMB24367.1]; QJS49_19190 [WMB24693.1]
GT5 (1): QJS49_02100 (GlgA) [WMB25697.1]
GT9 (1): QJS49_17210 [WMB24346.1]
GT19 (1): QJS49_15045 (LpxB) [WMB23956.1]
GT20 (2): QJS49_05625 (GgpS) [WMB26324.1]; QJS49_05375 (OtsA) [WMB26276.1]
GT25 (1): QJS49_01030 [WMB25509.1]
GT26 (1): QJS49_08450 [WMB26819.1]
GT28 (1): QJS49_18595 (MurG) [WMB27490.1]
GT30 (1): QJS49_04175 (WaaA) [WMB26055.1]
GT32 (1): QJS49_08805 [WMB26879.1]
GT41 (1): QJS49_17845 [WMB24455.1]
GT51 (4): QJS49_06260 (MtgA) [WMB26435.1]; QJS49_05895 (MrcB) [WMB26373.1]; QJS49_04625 [WMB26136.1]; QJS49_16875 (PbpC) [WMB24287.1]
GT70 (1): QJS49_08440 [WMB26817.1]
GT94 (1): QJS49_08430 [WMB26816.1]
GT119 (2): QJS49_03530 (RodA) [WMB25941.1]; QJS49_18600 (FtsW) [WMB24587.1]
GT121 (2): QJS49_04165 [WMB26053.1]; QJS49_20135 [WMB24857.1]
GT138 (3): QJS49_10245 (XopaH) [WMB27139.1]; QJS49_10740 (fragment) [WMB27221.1]; QJS49_10730 (fragment) [WMB27406.1]
GTnc (4): QJS49_03900 [WMB26006.1]; QJS49_03100 [WMB25870.1]; QJS49_18860 [WMB24634.1]; QJS49_13375 [WMB23657.1]
PL1 (3): QJS49_06520 [WMB26477.1]; QJS49_19010 [WMB24660.1]; QJS49_19005 [WMB24659.1]
PL3 (1): QJS49_15790 [WMB27467.1]
CE4 (1): QJS49_01470 (PuuE) [WMB25587.1]
CE8 (1): QJS49_00620 [WMB25434.1]
CE9 (1): QJS49_03815 (NagA) [WMB25990.1]
CE11 (1): QJS49_18565 (LpxC) [WMB24581.1]
CE12 (2): QJS49_00795 [WMB25464.1]; QJS49_00735 [WMB25452.1]
CE20 (2): QJS49_22060 [WMB25200.1]; QJS49_12815 [WMB23554.1]
CBM48+GH13 (5): QJS49_02105 [WMB25698.1]; QJS49_00700 (GlgB) [WMB25447.1]; QJS49_02130 (GlgX) [WMB25703.1]; QJS49_02110 (TreZ) [WMB25699.1]; QJS49_05220 (GlgX) [WMB26247.1]
CBM50 (3): QJS49_20340 [WMB24897.1]; QJS49_20160 [WMB24862.1]; QJS49_13030 [WMB23593.1]